Organism: Lupinus albus
Source: MapMan bin assignment (PLAZA 5.0)

Component (1):
Lalb_Chr25g0286791

Component (1):
Lalb_Chr11g0075871

Component (1):
Lalb_Chr17g0345771

MapMan bin: Cell cycle organisation > mitosis and meiosis > meiotic recombination > meiotic double strand break processing > MRE11-RAD50-NBS1 (MRN) complex
Identifier: 13.3.5.3.1
Parent bin: Cell cycle organisation > mitosis and meiosis > meiotic recombination > meiotic double strand break processing
Child terms with annotated genes: Cell cycle organisation > mitosis and meiosis > meiotic recombination > meiotic double strand break processing > MRE11-RAD50-NBS1 (MRN) complex > component MRE11 (1); Cell cycle organisation > mitosis and meiosis > meiotic recombination > meiotic double strand break processing > MRE11-RAD50-NBS1 (MRN) complex > component RAD50 (1); Cell cycle organisation > mitosis and meiosis > meiotic recombination > meiotic double strand break processing > MRE11-RAD50-NBS1 (MRN) complex > component NBS1 (1)
